Organism: Xenopus tropicalis

Inferred computationally, by protein orthology, from the curated human pathway; names of forms and residue numbers follow that pathway's proteins.

Steps, following the curated links (steps without a link are placed after those that make their inputs):

(1) Inactivation of Cyclin A:Cdk2 complexes by p27/p21
Equation: CCNA:CDK2 + p21,p27 => Cyclin A:Cdk2:p21/p27 complex
Takes place in: nucleoplasm
Catalyst: p21,p27, cyclin-dependent protein serine/threonine kinase inhibitor activity
Where:
  CCNA:CDK2 = complex of CCNA, CDK2
  CCNA = any of CCNA1, CCNA2
  p21,p27 = any of CDKN1A, CDKN1B
  Cyclin A:Cdk2:p21/p27 complex = complex of CCNA:CDK2, p21,p27
PMID: 8242751, 10323868, 7624798
Follows, from another pathway: Translocation of p21 to the nucleus; Translocation of p27 to the nucleoplasm; Translocation of Cyclin A:Cdk2 complexes to the nucleus
Leads on, in another pathway, to: Cyclin A:Cdk2 mediated phosphorylation of p27/p21; Cyclin E/A:Cdk2-mediated phosphorylation of p27/p21; CDKN1A (p21) prevents association of Cyclin A:Cdk2 with Cdh1

(2) Inactivation of Cyclin E:Cdk2 complexes by p27/p21
Equation: CCNE:CDK2 + p21,p27 => Cyclin E:CDK2:CDKN1A,CDKN1B
Takes place in: nucleoplasm
Catalyst: p21,p27, cyclin-dependent protein serine/threonine kinase inhibitor activity
Where:
  CCNE:CDK2 = complex of Cyclin E, CDK2
  Cyclin E = any of CCNE2, CCNE1
  Cyclin E:CDK2:CDKN1A,CDKN1B = complex of CCNE:CDK2, p21,p27
PMID: 8242751, 16600864, 10323868, 16262255
Follows, from another pathway: Translocation of Cyclin E:Cdk2 complex to the nucleus; Translocation of p21 to the nucleus; Translocation of p27 to the nucleoplasm; Dephosphorylation of Cyclin E:Cdk2 complexes by Cdc25A
Leads on, in another pathway, to: Cyclin E/A:Cdk2-mediated phosphorylation of p27/p21

Genes (sub-pathways included) (40): ccna1, ccna2, ccne1, ccne2, cdk2, cdkn1a, cdkn1b, chek2, cop1, mdm2, psma1, psma2, psma3, psma4, psma5, psma6, psma7, psmb1, psmb2, psmc1, psmc2, psmc3, psmc4, psmc5, psmc6, psmd1, psmd11, psmd12, psmd13, psmd14, psmd2, psmd3, psmd6, psmd7, psmd8, rps27a, tp53, uba52, ubc, znf385a

Name of the pathway: p53-Dependent G1 DNA Damage Response
Reactome R-XTR-69563; GO: DNA damage response, signal transduction by p53 class mediator (GO:0030330)

Parent pathway: p53-Dependent G1/S DNA damage checkpoint
Sub-pathways:
- Stabilization of p53 (followed by: Transcriptional activation of p53 responsive genes)
- Transcriptional activation of p53 responsive genes

PMID: 9153395, 9153396, 1423616, 8247533